Chlorocyclohexane and chlorobenzene degradation - Halomonas campaniensis
KEGG pathway hcs00361
Organism: Halomonas campaniensis (Prokaryotes > Bacteria > other Gammaproteobacteria > Halomonas)
Derived from the reference map by orthology, which does not show that the pathway is active here.
Class: Metabolism > Xenobiotics biodegradation and metabolism

Reactions:
  2-Chloromaleylacetate => 2-Maleylacetate. 2-Chloromaleylacetate + NADH <=> 2-Maleylacetate + NAD+ + Cl- (R05355, EC 1.3.1.32). Catalysed by maleylacetate reductase: FF32_04250.
  Benzene-1,2,4-triol => 2-Maleylacetate. Benzene-1,2,4-triol + Oxygen <=> 2-Maleylacetate (R03891, EC 1.13.11.37). Catalysed by hydroxyquinol 1,2-dioxygenase: FF32_04235.
  2,5-Dichloro-carboxymethylenebut-2-en-4-olide => 2,5-Dichloro-4-oxohex-2-enedioate. 2,5-Dichloro-carboxymethylenebut-2-en-4-olide + H2O <=> 2,5-Dichloro-4-oxohex-2-enedioate (R06835, EC 3.1.1.45). Catalysed by carboxymethylenebutenolidase: FF32_05645.
  2,5-Dichloro-4-oxohex-2-enedioate => 2-Chloro-3-oxoadipate. 2,5-Dichloro-4-oxohex-2-enedioate + 2 NADH + 2 H+ <=> 2-Chloro-3-oxoadipate + Hydrochloric acid + 2 NAD+ (R06848, EC 1.3.1.32). Catalysed by maleylacetate reductase: FF32_04250.
  Chloroacetic acid => Glycolate. Chloroacetic acid + H2O <=> Glycolate + Hydrochloric acid (R05287, EC 3.8.1.2). Catalysed by 2-haloacid dehalogenase: FF32_01780.
  cis-2-Chloro-4-carboxymethylenebut-2-en-1,4-olide => 2-Chloromaleylacetate. cis-2-Chloro-4-carboxymethylenebut-2-en-1,4-olide + H2O <=> 2-Chloromaleylacetate (R05511, EC 3.1.1.45). Catalysed by carboxymethylenebutenolidase: FF32_05645.
  trans-4-Carboxymethylenebut-2-en-4-olide => 2-Maleylacetate. trans-4-Carboxymethylenebut-2-en-4-olide + H2O <=> 2-Maleylacetate (R06838, EC 3.1.1.45). Catalysed by carboxymethylenebutenolidase: FF32_05645.
  4-Chlorocatechol => 3-Chloro-cis,cis-muconate. 4-Chlorocatechol + Oxygen <=> 3-Chloro-cis,cis-muconate (R04258, EC 1.13.11.1). Catalysed by catechol 1,2-dioxygenase: FF32_05680.
  cis-4-Carboxymethylenebut-2-en-4-olide => 2-Maleylacetate. cis-4-Carboxymethylenebut-2-en-4-olide + H2O <=> 2-Maleylacetate (R03893, EC 3.1.1.45). Catalysed by carboxymethylenebutenolidase: FF32_05645.
  3-Chloro-cis,cis-muconate => Protoanemonin. 3-Chloro-cis,cis-muconate <=> Protoanemonin + Hydrochloric acid + CO2 (R05390, EC 5.5.1.1). Catalysed by muconate cycloisomerase: FF32_05690.
  Protoanemonin => cis-Acetylacrylate. Protoanemonin + H2O <=> cis-Acetylacrylate (R05510, EC 3.1.1.45). Catalysed by carboxymethylenebutenolidase: FF32_05645.
  Tetrachlorocatechol => Tetrachloro-cis,cis-muconate. Tetrachlorocatechol + Oxygen <=> Tetrachloro-cis,cis-muconate (R09134, EC 1.13.11.1). Catalysed by catechol 1,2-dioxygenase: FF32_05680.
  2,3,5-Trichlorodienelactone => 2,3,5-Trichloromaleylacetate. 2,3,5-Trichlorodienelactone + H2O <=> 2,3,5-Trichloromaleylacetate (R09136, EC 3.1.1.45). Catalysed by carboxymethylenebutenolidase: FF32_05645.
  2,3,5-Trichloromaleylacetate => 2,4-Dichloro-3-oxoadipate. 2,3,5-Trichloromaleylacetate + 2 NADH + 2 H+ <=> 2,4-Dichloro-3-oxoadipate + 2 NAD+ + Hydrochloric acid (R09137, EC 1.3.1.32). Catalysed by maleylacetate reductase: FF32_04250.
  2,3,5-Trichloromaleylacetate => 2,4-Dichloro-3-oxoadipate. 2,3,5-Trichloromaleylacetate + 2 NADPH + 2 H+ <=> 2,4-Dichloro-3-oxoadipate + 2 NADP+ + Hydrochloric acid (R09138, EC 1.3.1.32). Catalysed by maleylacetate reductase: FF32_04250.
